Organism: Haloferax gibbonsii ATCC 33959. Proteins placed by automatic annotation (unreviewed entries).

Sub-pathway: L-ornithine and urea from L-arginine
Step 1 of 1: arginase (EC 3.5.3.1). Genes: C454_14825 (M0GZV0)
  L-arginine + H2O = urea + L-ornithine [RHEA:20569]

Pathway: urea cycle (nitrogen metabolism) in Haloferax gibbonsii ATCC 33959.
